# Phytohormone action > salicylic acid > biosynthesis > isochorismate synthase

Organism: Beta vulgaris subsp. vulgaris
Source: MapMan bin assignment (MapMan store resource 534)

Genes assigned to this bin (1):
- bv1_016740_tdun

Identifier: 11.8.1.1
Parent bin: Phytohormone action > salicylic acid > biosynthesis
